Riboflavin biosynthesis in Anoxybacillus ayderensis

Class: Cofactor biosynthesis. Proteins placed by automatic annotation (unreviewed entries).

Sub-pathway: 2-hydroxy-3-oxobutyl phosphate from D-ribulose 5-phosphate
Step 1 of 1: 3,4-dihydroxy-2-butanone-4-phosphate synthase (EC 4.1.99.12); GTP cyclohydrolase II (EC 3.5.4.25). Genes: ribBA (JV16_00862, A0A0D0HQD9)
  D-ribulose 5-phosphate = (2S)-2-hydroxy-3-oxobutyl phosphate + formate + H(+) [RHEA:18457]
  GTP + 4 H2O = 2,5-diamino-6-hydroxy-4-(5-phosphoribosylamino)-pyrimidine + formate + 2 phosphate + 3 H(+) [RHEA:23704]

Sub-pathway: 5-amino-6-(D-ribitylamino)uracil from GTP
Step 2 of 4: diaminohydroxyphosphoribosylaminopyrimidine deaminase (EC 3.5.4.26); 5-amino-6-(5-phosphoribosylamino)uracil reductase (EC 1.1.1.193). Genes: JV16_00860 (A0A0D0HSU9)
  2,5-diamino-6-hydroxy-4-(5-phosphoribosylamino)-pyrimidine + H2O + H(+) = 5-amino-6-(5-phospho-D-ribosylamino)uracil + NH4(+) [RHEA:21868]
  5-amino-6-(5-phospho-D-ribitylamino)uracil + NADP(+) = 5-amino-6-(5-phospho-D-ribosylamino)uracil + NADPH + H(+) [RHEA:17845]

Sub-pathway: riboflavin from 2-hydroxy-3-oxobutyl phosphate and 5-amino-6-(D-ribitylamino)uracil
Step 1 of 2: 6,7-dimethyl-8-ribityllumazine synthase (EC 2.5.1.78). Genes: ribH (JV16_00863, A0A0D0GAK3)
  (2S)-2-hydroxy-3-oxobutyl phosphate + 5-amino-6-(D-ribitylamino)uracil = 6,7-dimethyl-8-(1-D-ribityl)lumazine + phosphate + 2 H2O + H(+) [RHEA:26152]
